A KEGG organism pathway
Organism: Nocardiopsis akebiae (Prokaryotes > Bacteria > Actinomycetota > Nocardiopsis)
Projected from a reference pathway through KEGG orthologs, so not all of it need apply to this organism.

[Reactions]
* 2-Oxo-2,3-dihydrofuran-5-acetate => 3-Oxoadipate. 2-Oxo-2,3-dihydrofuran-5-acetate + H2O <=> 3-Oxoadipate (R02991, EC 3.1.1.24). Catalysed by 3-oxoadipate enol-lactonase: pcaD (KGD83_14140), KGD83_28025.
* Catechol => 2-Hydroxymuconate semialdehyde. Catechol + Oxygen <=> 2-Hydroxymuconate semialdehyde (R00816, EC 1.13.11.2). Catalysed by catechol 2,3-dioxygenase: KGD83_11925.
* 4-Hydroxy-2-oxopentanoate => Acetaldehyde + Pyruvate. Acetaldehyde + Pyruvate <=> 4-Hydroxy-2-oxopentanoate (R00750, EC 4.1.3.39). Catalysed by 4-hydroxy 2-oxovalerate aldolase: KGD83_14260.
* 2-Hydroxymuconate <=> gamma-Oxalocrotonate (R03966, EC 5.3.2.6). Catalysed by 4-oxalocrotonate tautomerase: KGD83_15610.
* 3-Oxoadipyl-CoA => Succinyl-CoA + Acetyl-CoA. Succinyl-CoA + Acetyl-CoA <=> CoA + 3-Oxoadipyl-CoA (R00829, EC 2.3.1.16). Catalysed by acetyl-CoA acyltransferase: KGD83_11395.
* Parapyruvate => Pyruvate. Parapyruvate <=> 2 Pyruvate (R00008, EC 4.1.3.17). Catalysed by 4-hydroxy-4-methyl-2-oxoglutarate aldolase: ligK (KGD83_17690), KGD83_18725.
* 3-Oxopimeloyl-CoA => Glutaryl-CoA. 3-Oxopimeloyl-CoA + CoA <=> Glutaryl-CoA + Acetyl-CoA (R05586, EC 2.3.1.16). Catalysed by acetyl-CoA acyltransferase: KGD83_11395.
* Glutaryl-CoA => Crotonoyl-CoA. Glutaryl-CoA + Electron-transferring flavoprotein <=> Crotonoyl-CoA + Reduced electron-transferring flavoprotein + CO2 (R02488, EC 1.3.8.6). Catalysed by glutaryl-CoA dehydrogenase: KGD83_21390.
* Crotonoyl-CoA => (S)-3-Hydroxybutanoyl-CoA. (S)-3-Hydroxybutanoyl-CoA <=> Crotonoyl-CoA + H2O (R03026, EC 4.2.1.17). Catalysed by enoyl-CoA hydratase: KGD83_24560.
* (S)-3-Hydroxybutanoyl-CoA => Acetoacetyl-CoA. (S)-3-Hydroxybutanoyl-CoA + NADP+ <=> Acetoacetyl-CoA + NADPH + H+ (R01976, EC 1.1.1.157). Catalysed by 3-hydroxybutyryl-CoA dehydrogenase: KGD83_24065, KGD83_13130.
* Acetoacetyl-CoA => Acetyl-CoA. 2 Acetyl-CoA <=> CoA + Acetoacetyl-CoA (R00238, EC 2.3.1.16, 2.3.1.9). Catalysed by acetyl-CoA C-acetyltransferase: KGD83_24040, KGD83_25400, KGD83_04435; acetyl-CoA acyltransferase: KGD83_11395.
* (1E)-4-Oxobut-1-ene-1,2,4-tricarboxylate => 4-Carboxy-4-hydroxy-2-oxoadipate. 4-Carboxy-4-hydroxy-2-oxoadipate <=> (1E)-4-Oxobut-1-ene-1,2,4-tricarboxylate + H2O (R04478, EC 4.2.1.83). Catalysed by 4-oxalmesaconate hydratase: KGD83_17685.
* 4-Carboxy-4-hydroxy-2-oxoadipate <=> Oxaloacetate + Pyruvate (R00350, EC 4.1.3.17). Catalysed by 4-hydroxy-4-methyl-2-oxoglutarate aldolase: ligK, KGD83_18725.
* (1E)-4-Oxobut-1-ene-1,2,4-tricarboxylate <=> (1E,3E)-4-Hydroxybuta-1,3-diene-1,2,4-tricarboxylate (R07839, EC 5.3.2.8). Catalysed by 4-oxalomesaconate tautomerase: KGD83_17680.
* 3-Sulfocatechol => 2-Hydroxymuconate. 3-Sulfocatechol + Oxygen + H2O <=> 2-Hydroxymuconate + Sulfite (R07795, EC 1.13.11.2). Catalysed by catechol 2,3-dioxygenase: KGD83_11925.

This pathway is Benzoate degradation - Nocardiopsis akebiae.
KEGG pathway nake00362
Class: Metabolism > Xenobiotics biodegradation and metabolism
